A KEGG organism pathway
Organism: Constantimarinum furrinae (Prokaryotes > Bacteria > Bacteroidota > Constantimarinum)
Derived from the reference map by orthology, which does not show that the pathway is active here.
Only part of this genome's gene assignments is listed here.

Reactions:
  Malonyl-[acp] methyl ester => 3-Ketoglutaryl-[acp] methyl ester. Malonyl-[acp] methyl ester + Malonyl-[acyl-carrier protein] <=> 3-Ketoglutaryl-[acp] methyl ester + CO2 + Acyl-carrier protein (R10115, EC 2.3.1.41). Catalysed by 3-oxoacyl-[acyl-carrier-protein] synthase I: ALE3EI_1219.
  3-Ketoglutaryl-[acp] methyl ester => 3-Hydroxyglutaryl-[acp] methyl ester. 3-Ketoglutaryl-[acp] methyl ester + NADPH + H+ <=> 3-Hydroxyglutaryl-[acp] methyl ester + NADP+ (R10116, EC 1.1.1.100). Catalysed by 3-oxoacyl-[acyl-carrier protein] reductase: ALE3EI_2145.
  Glutaryl-[acp] methyl ester => 3-Ketopimeloyl-[acp] methyl ester. Glutaryl-[acp] methyl ester + Malonyl-[acyl-carrier protein] <=> 3-Ketopimeloyl-[acp] methyl ester + CO2 + Acyl-carrier protein (R10119, EC 2.3.1.41). Catalysed by 3-oxoacyl-[acyl-carrier-protein] synthase I: ALE3EI_1219.
  3-Ketopimeloyl-[acp] methyl ester => 3-Hydroxypimeloyl-[acp] methyl ester. 3-Ketopimeloyl-[acp] methyl ester + NADPH + H+ <=> 3-Hydroxypimeloyl-[acp] methyl ester + NADP+ (R10120, EC 1.1.1.100). Catalysed by 3-oxoacyl-[acyl-carrier protein] reductase: ALE3EI_2145.
  Dethiobiotin => Biotin. Dethiobiotin + Sulfur donor + 2 S-Adenosyl-L-methionine + 2 e- + 2 H+ <=> Biotin + 2 L-Methionine + 2 5'-Deoxyadenosine (R01078, EC 2.8.1.6). Catalysed by biotin synthase: ALE3EI_0696.
  Biotin => Biotinyl-5'-AMP. ATP + Biotin <=> Diphosphate + Biotinyl-5'-AMP (R01074, EC 6.3.4.15). Catalysed by BirA family transcriptional regulator, biotin operon repressor / biotin---[acetyl-CoA-carboxylase] ligase: ALE3EI_0239.
  Biotinyl-5'-AMP => Holo-[carboxylase]. Biotinyl-5'-AMP + Apo-[carboxylase] <=> AMP + Holo-[carboxylase] (R05145, EC 6.3.4.15). Catalysed by BirA family transcriptional regulator, biotin operon repressor / biotin---[acetyl-CoA-carboxylase] ligase: ALE3EI_0239.

Name of this pathway: Biotin metabolism - Constantimarinum furrinae
KEGG pathway alti00780
Class: Metabolism > Metabolism of cofactors and vitamins

Modules complete in this genome:
  Biotin biosynthesis, pimeloyl-ACP/CoA => biotin (M00123)
